A KEGG organism pathway
Organism: Caulobacter segnis (Prokaryotes > Bacteria > Alphaproteobacteria > Caulobacter)
Projected from a reference pathway through KEGG orthologs, so not all of it need apply to this organism.

Reactions
  1D-myo-Inositol 3-phosphate => myo-Inositol. 1D-myo-Inositol 3-phosphate + H2O <=> myo-Inositol + Orthophosphate (R01187, EC 3.1.3.25). Catalysed by myo-inositol-1(or 4)-monophosphatase: Cseg_0653, Cseg_3848.
  1-Phosphatidyl-D-myo-inositol => Inositol 1-phosphate. 1-Phosphatidyl-D-myo-inositol + H2O <=> Inositol 1-phosphate + 1,2-Diacyl-sn-glycerol (R03332, EC 3.1.4.3). Catalysed by phospholipase C: Cseg_3204.
  Inositol 1-phosphate => myo-Inositol. Inositol 1-phosphate + H2O <=> myo-Inositol + Orthophosphate (R01185, EC 3.1.3.25). Catalysed by myo-inositol-1(or 4)-monophosphatase: Cseg_0653, Cseg_3848.
  3-Oxopropanoate => Acetyl-CoA. 3-Oxopropanoate + CoA + NAD+ <=> Acetyl-CoA + CO2 + NADH + H+ (R00705, EC 1.2.1.18, 1.2.1.27). Catalysed by malonate-semialdehyde dehydrogenase (acetylating) / methylmalonate-semialdehyde dehydrogenase: Cseg_2930.
  3-Oxopropanoate => Acetyl-CoA. 3-Oxopropanoate + CoA + NADP+ <=> Acetyl-CoA + CO2 + NADPH + H+ (R00706, EC 1.2.1.18). Catalysed by malonate-semialdehyde dehydrogenase (acetylating) / methylmalonate-semialdehyde dehydrogenase: Cseg_2930.
  Glycerone phosphate => D-Glyceraldehyde 3-phosphate. D-Glyceraldehyde 3-phosphate <=> Glycerone phosphate (R01015, EC 5.3.1.1). Catalysed by triosephosphate isomerase (TIM): Cseg_2181.
  myo-Inositol 4-phosphate => myo-Inositol. myo-Inositol 4-phosphate + H2O <=> myo-Inositol + Orthophosphate (R01186, EC 3.1.3.25). Catalysed by myo-inositol-1(or 4)-monophosphatase: Cseg_0653, Cseg_3848.
  Phytic acid => D-myo-Inositol 1,2,4,5,6-pentakisphosphate. Phytic acid + H2O <=> D-myo-Inositol 1,2,4,5,6-pentakisphosphate + Orthophosphate (R03371, EC 3.1.3.8). Catalysed by 3-phytase: Cseg_2337.
  Phytic acid => Inositol 1,2,3,5,6-pentakisphosphate. Phytic acid + H2O <=> Inositol 1,2,3,5,6-pentakisphosphate + Orthophosphate (R03372, EC 3.1.3.26). Catalysed by 4-phytase / acid phosphatase: Cseg_2456, Cseg_3136.

The pathway described above: Inositol phosphate metabolism - Caulobacter segnis
KEGG pathway cse00562
Class: Metabolism > Carbohydrate metabolism
